Glycine biosynthesis in Spiroplasma culicicola AES-1

Class: Amino-acid biosynthesis. Proteins placed by automatic annotation (unreviewed entries).

Sub-pathway: glycine from L-serine
Step 1 of 1: glycine hydroxymethyltransferase (EC 2.1.2.1). Genes: glyA (SCULI_v1c08660, W6A8D0)
  (6R)-5,10-methylene-5,6,7,8-tetrahydrofolate + glycine + H2O = (6S)-5,6,7,8-tetrahydrofolate + L-serine [RHEA:15481]
